Folate Metabolism in Chelatococcus sambhunathii DSM 18167
Subsystem of EMBL GEMs Chelatococcus sambhunathii DSM 18167, a genome-scale metabolic model of Chelatococcus sambhunathii DSM 18167. It holds 12 reactions and 8 genes.
The model file names no subsystems; reactions are grouped by the subsystem or pathway that their identifiers have in BiGG, VMH, KEGG or MetaCyc, so a group may be only a fragment of its pathway.

- NADPH + Folate => 7,8-Dihydrofolate + NADP+ in the cytosol. Folate reductase (EC 1.5.1.3), encoded by WP_055457436.1.
- Glycolaldehyde + H2O + NAD+ => Glycolate + 2 H+ + NADH in the cytosol. Glycolaldehyde dehydrogenase (EC 1.2.1.21), encoded by WP_082464757.1.
- ATP + 2 Amino 4 hydroxy 6 hydroxymethyl 7 8 dihydropteridine => AMP + H+ + 2 Amino 4 hydroxy 6 hydroxymethyl 7 8 dihydropteridine diphosphate in the cytosol. 2-amino-4-hydroxy-6-hydroxymethyldihydropteridine diphosphokinase, no gene assigned.
- 4-Aminobenzoate + 2 Amino 4 hydroxy 6 hydroxymethyl 7 8 dihydropteridine diphosphate => Dihydropteroate + Diphosphate in the cytosol. Dihydropteroate synthase (EC 2.5.1.15), encoded by WP_055458414.1.
- 5,10-Methylenetetrahydrofolate + NADP+ <=> 5,10-Methenyltetrahydrofolate + NADPH in the cytosol. Methylenetetrahydrofolate dehydrogenase (NADP) (EC 1.5.1.5), encoded by WP_055459832.1.
- H2O + 5,10-Methenyltetrahydrofolate <=> 10-Formyltetrahydrofolate + H+ in the cytosol. Methenyltetrahydrofolate cyclohydrolase (EC 3.5.4.9), encoded by WP_055459832.1.
- 10-Formyltetrahydrofolate + H2O => Formate + H+ + 5,6,7,8-Tetrahydrofolate in the cytosol. Formyltetrahydrofolate deformylase (EC 3.5.1.10), encoded by WP_055458030.1.
- H2O + 5,10-Methenyltetrahydrofolate => 5-Formyltetrahydrofolate + H+ in the cytosol. Tetrahydrofolate aminomethyltransferase (EC 2.1.2.10), encoded by WP_055460582.1.
- 5-Formyltetrahydrofolate + H+ => H2O + 5,10-Methenyltetrahydrofolate in the cytosol. Aminomethyltransferase (EC 2.1.2.10), encoded by WP_055457657.1.
- 5-Formyltetrahydrofolate + ATP => ADP + 5,10-Methenyltetrahydrofolate + Phosphate in the cytosol. 5 formethyltetrahydrofolate cyclo ligase (EC 6.3.3.2), encoded by WP_055457657.1.
- 2 H+ + 5,10-Methylenetetrahydrofolate + NADH => 5-Methyltetrahydrofolate + NAD+ in the cytosol. 5,10-methylenetetrahydrofolate reductase (NADH) (EC 1.5.1.20), encoded by WP_055457478.1.
- H+ + 5,10-Methylenetetrahydrofolate + NADH => 5-Methyltetrahydrofolate + NAD+ in the cytosol. 5,10-methylenetetrahydrofolate reductase (NADH) (EC 1.5.1.20), encoded by WP_055457478.1.

Genes: WP_055458414.1, WP_055457436.1, WP_055457657.1, WP_055458030.1, WP_082464757.1, WP_055459832.1, WP_055457478.1, WP_055460582.1